L-serine biosynthesis in Allotamlana fucoidanivorans

Class: Amino-acid biosynthesis. Proteins placed by automatic annotation (unreviewed entries).

Sub-pathway: L-serine from 3-phospho-D-glycerate
Step 2 of 3: phosphoserine transaminase (EC 2.6.1.52). Genes: serC (FGF67_07880, A0A5C4SKN5)
  O-phospho-L-serine + 2-oxoglutarate = 3-phosphooxypyruvate + L-glutamate [RHEA:14329]
  4-(phosphooxy)-L-threonine + 2-oxoglutarate = (R)-3-hydroxy-2-oxo-4-phosphooxybutanoate + L-glutamate [RHEA:16573]
